Organism: Cadophora malorum. Proteins placed by automatic annotation (unreviewed entries).

Other members. Genes: IFR04_012901 (A0A8H7T3G8), IFR04_014870 (A0A8H7T3X9), IFR04_014581 (A0A8H7T4F7), IFR04_007569 (A0A8H7TCU8), IFR04_009759 (A0A8H7TE27), IFR04_005439 (A0A8H7TGT0), IFR04_005745 (A0A8H7TK95), IFR04_011431 (A0A8H7W4Y8), IFR04_008407 (A0A8H7W7Q5), IFR04_009198 (A0A8H7W9I9), IFR04_003210 (A0A8H8BTM2), IFR04_000429 (A0A8H8BWL7)

Pathway: cellulose degradation (glycan metabolism) in Cadophora malorum.
